XMP biosynthesis via salvage pathway in Slackia equolifaciens

Class: Purine metabolism. Proteins placed by automatic annotation (unreviewed entries).

Sub-pathway: XMP from xanthine
Step 1 of 1: xanthine phosphoribosyltransferase (EC 2.4.2.22). Genes: xpt (DMP06_04830, A0A3N0B015)
  XMP + diphosphate = xanthine + 5-phospho-alpha-D-ribose 1-diphosphate [RHEA:10800]
